A KEGG organism pathway
Organism: Paracoccus fistulariae (Prokaryotes > Bacteria > Alphaproteobacteria > Paracoccus)
Genes are placed on KEGG's reference pathway by orthology. The organism may not use every step.
Only part of this genome's gene assignments is listed here.

[Reaction sequence 1 (genes listed for only part of it)]
1) Pyruvate => (S)-2-Acetolactate. (S)-2-Acetolactate + CO2 <=> 2 Pyruvate (R00226, EC 2.2.1.6). Catalysed by acetolactate synthase I/III small subunit: ilvN (JHX87_07440).
2) (S)-2-Acetolactate <=> 3-Hydroxy-3-methyl-2-oxobutanoic acid (R05071, EC 1.1.1.86). Catalysed by ketol-acid reductoisomerase: ilvC (JHX87_10450).
3) 3-Hydroxy-3-methyl-2-oxobutanoic acid <=> (R)-2,3-Dihydroxy-3-methylbutanoate. (R)-2,3-Dihydroxy-3-methylbutanoate + NADP+ <=> 3-Hydroxy-3-methyl-2-oxobutanoic acid + NADPH + H+ (R04440, EC 1.1.1.86). Catalysed by ketol-acid reductoisomerase: ilvC.
* Alternative to steps 2-3: (S)-2-Acetolactate => (R)-2,3-Dihydroxy-3-methylbutanoate. (R)-2,3-Dihydroxy-3-methylbutanoate + NADP+ <=> (S)-2-Acetolactate + NADPH + H+ (R04439, EC 1.1.1.86). Catalysed by ketol-acid reductoisomerase: ilvC.
4) (R)-2,3-Dihydroxy-3-methylbutanoate => 3-Methyl-2-oxobutanoic acid. (R)-2,3-Dihydroxy-3-methylbutanoate <=> 3-Methyl-2-oxobutanoic acid + H2O (R04441, EC 4.2.1.9). Catalysed by dihydroxy-acid dehydratase: ilvD (JHX87_10470).
5) 3-Methyl-2-oxobutanoic acid => L-Valine. Reaction R01214.
6) New starting compound: 2-Oxobutanoate => (S)-2-Aceto-2-hydroxybutanoate. Pyruvate + 2-Oxobutanoate <=> (S)-2-Aceto-2-hydroxybutanoate + CO2 (R08648, EC 2.2.1.6). Catalysed by acetolactate synthase I/III small subunit: ilvN.
7) (S)-2-Aceto-2-hydroxybutanoate <=> (R)-3-Hydroxy-3-methyl-2-oxopentanoate (R05069, EC 1.1.1.86). Catalysed by ketol-acid reductoisomerase: ilvC.
8) (R)-3-Hydroxy-3-methyl-2-oxopentanoate <=> (R)-2,3-Dihydroxy-3-methylpentanoate. (R)-2,3-Dihydroxy-3-methylpentanoate + NADP+ <=> (R)-3-Hydroxy-3-methyl-2-oxopentanoate + NADPH + H+ (R05068, EC 1.1.1.86). Catalysed by ketol-acid reductoisomerase: ilvC.
9) (R)-2,3-Dihydroxy-3-methylpentanoate => (S)-3-Methyl-2-oxopentanoic acid. (R)-2,3-Dihydroxy-3-methylpentanoate <=> (S)-3-Methyl-2-oxopentanoic acid + H2O (R05070, EC 4.2.1.9). Catalysed by dihydroxy-acid dehydratase: ilvD.
10) (S)-3-Methyl-2-oxopentanoic acid => L-Isoleucine. Reaction R02199.

[Reaction sequence 2]
1) 3-Methyl-2-oxobutanoic acid + Acetyl-CoA => alpha-Isopropylmalate. alpha-Isopropylmalate + CoA <=> Acetyl-CoA + 3-Methyl-2-oxobutanoic acid + H2O (R01213, EC 2.3.3.13). Catalysed by 2-isopropylmalate synthase: JHX87_14755.
2) alpha-Isopropylmalate <=> (2R,3S)-3-Isopropylmalate. alpha-Isopropylmalate <=> 2-Isopropylmaleate + H2O (R03968, EC 4.2.1.33). Catalysed by 3-isopropylmalate/(R)-2-methylmalate dehydratase large subunit: leuC (JHX87_09405); 3-isopropylmalate/(R)-2-methylmalate dehydratase small subunit: leuD (JHX87_09415). Then: (2R,3S)-3-Isopropylmalate <=> 2-Isopropylmaleate + H2O (R04001, EC 4.2.1.33). Catalysed by 3-isopropylmalate/(R)-2-methylmalate dehydratase large subunit: leuC; 3-isopropylmalate/(R)-2-methylmalate dehydratase small subunit: leuD.
3) (2R,3S)-3-Isopropylmalate => 4-Methyl-2-oxopentanoate. (2R,3S)-3-Isopropylmalate + NAD+ <=> (2S)-2-Isopropyl-3-oxosuccinate + NADH + H+ (R04426, EC 1.1.1.85). Catalysed by 3-isopropylmalate dehydrogenase: leuB (JHX87_12725). Then: 4-Methyl-2-oxopentanoate + CO2 <=> (2S)-2-Isopropyl-3-oxosuccinate (R01652). Non-enzymatic.

[Reaction sequence 3 (genes listed for only part of it)]
1) Pyruvate => (R)-2-Methylmalate. Reaction R07399.
2) (R)-2-Methylmalate => 2-Methylmaleate. (R)-2-Methylmalate <=> 2-Methylmaleate + H2O (R03896, EC 4.2.1.35). Catalysed by 3-isopropylmalate/(R)-2-methylmalate dehydratase large subunit: leuC; 3-isopropylmalate/(R)-2-methylmalate dehydratase small subunit: leuD.
3) 2-Methylmaleate => D-erythro-3-Methylmalate. 2-Methylmaleate + H2O <=> D-erythro-3-Methylmalate (R03898, EC 4.2.1.35). Catalysed by 3-isopropylmalate/(R)-2-methylmalate dehydratase large subunit: leuC; 3-isopropylmalate/(R)-2-methylmalate dehydratase small subunit: leuD.
4) D-erythro-3-Methylmalate => 2-Oxobutanoate. 2-Oxobutanoate + CO2 + NADH + H+ <=> D-erythro-3-Methylmalate + NAD+ (R00994, EC 1.1.1.85). Catalysed by 3-isopropylmalate dehydrogenase: leuB.

The pathway described above: Valine, leucine and isoleucine biosynthesis - Paracoccus fistulariae
KEGG pathway pfis00290
Class: Metabolism > Amino acid metabolism

[Modules complete in this genome]
* Valine/isoleucine biosynthesis, pyruvate => valine / 2-oxobutanoate => isoleucine (M00019)
* Isoleucine biosynthesis, threonine => 2-oxobutanoate => isoleucine (M00570)
* Leucine biosynthesis, 2-oxoisovalerate => 2-oxoisocaproate (M00432)
